Organism: Mus musculus (translated from human by orthology)
Modification: phosphorylation
Evidence: text mining, prediction, high-throughput screens or automatic expansion of pathway diagrams; not curated as such by hand; the effect may be indirect

Proteins and sites reported downstream:
Tp53: Ser18 [REACH, RLIMS-P, Sparser; PMID 19921694, 23351152]
Trp53: Ser18 [REACH, RLIMS-P, Sparser; PMID 19921694, 23351152]

Upstream protein: Prima1